adenine and adenosine salvage III

Organism: Ruegeria pomeroyi DSS-3
Source: RPOM246200Cyc 24.0 (computationally predicted pathway/genome database)

Reaction steps:
1. adenine + α-D-ribose-1-phosphate <=> adenosine + phosphate (EC 2.4.2.1; ADENPHOSPHOR-RXN)
   enzyme: purine-nucleoside phosphorylase, encoded by SPO_RS01855
2. adenosine + H2O + H+ => inosine + ammonium (EC 3.5.4.4; ADENODEAMIN-RXN)
   enzyme: adenosine deaminase, encoded by SPO_RS14845
3. inosine + phosphate => hypoxanthine + α-D-ribose-1-phosphate (EC 2.4.2.1; INOPHOSPHOR-RXN)
   enzyme: purine-nucleoside phosphorylase, encoded by SPO_RS01855
4. hypoxanthine + 5-phospho-α-D-ribose 1-diphosphate => IMP + diphosphate (EC 2.4.2.8; HYPOXANPRIBOSYLTRAN-RXN)
   enzyme: hypoxanthine phosphoribosyltransferase, encoded by SPO_RS10635
   enzyme: xanthine phosphoribosyltransferase, encoded by SPO_RS10865

Genes (4): SPO_RS01855, SPO_RS14845, SPO_RS10635, SPO_RS10865

Identifier: PWY-6609
Synonyms: adenosine nucleotides salvage III
Pathway class: Adenine and Adenosine Salvage
Evidence: computational
